Organism: Fragaria vesca
Source: MapMan bin assignment (PLAZA 5.0)

Genes assigned to this bin (1):
- FvH4_6g15490

MapMan bin: Lipid metabolism > glycerolipid biosynthesis > diacylglycerol > phosphatidate phosphatase (LPP-gamma)
Identifier: 5.2.2.3
Parent bin: Lipid metabolism > glycerolipid biosynthesis > diacylglycerol
